# RNA biosynthesis > RNA polymerase II-dependent transcription > transcription elongation > ELONGATOR transcription elongation complex

Organism: Oryza sativa ssp. japonica
Source: MapMan bin assignment (PLAZA 5.0)

RNA biosynthesis > RNA polymerase II-dependent transcription > transcription elongation > ELONGATOR transcription elongation complex > component ELP1 (1):
- LOC4343611 (elongator complex protein 1)

RNA biosynthesis > RNA polymerase II-dependent transcription > transcription elongation > ELONGATOR transcription elongation complex > component ELP2 (1):
- LOC4345916 (elongator complex protein 2)

RNA biosynthesis > RNA polymerase II-dependent transcription > transcription elongation > ELONGATOR transcription elongation complex > component ELP3 (1):
- LOC4336205 (elongator complex protein 3-like)

RNA biosynthesis > RNA polymerase II-dependent transcription > transcription elongation > ELONGATOR transcription elongation complex > component ELP4 (1):
LOC4341622

RNA biosynthesis > RNA polymerase II-dependent transcription > transcription elongation > ELONGATOR transcription elongation complex > component ELP5 (1):
LOC4331976

RNA biosynthesis > RNA polymerase II-dependent transcription > transcription elongation > ELONGATOR transcription elongation complex > component ELP6 (1):
LOC4332463

Identifier: 15.3.5.2
Parent bin: RNA biosynthesis > RNA polymerase II-dependent transcription > transcription elongation
Child terms with annotated genes: RNA biosynthesis > RNA polymerase II-dependent transcription > transcription elongation > ELONGATOR transcription elongation complex > component ELP1 (1); RNA biosynthesis > RNA polymerase II-dependent transcription > transcription elongation > ELONGATOR transcription elongation complex > component ELP2 (1); RNA biosynthesis > RNA polymerase II-dependent transcription > transcription elongation > ELONGATOR transcription elongation complex > component ELP3 (1); RNA biosynthesis > RNA polymerase II-dependent transcription > transcription elongation > ELONGATOR transcription elongation complex > component ELP4 (1); RNA biosynthesis > RNA polymerase II-dependent transcription > transcription elongation > ELONGATOR transcription elongation complex > component ELP5 (1); RNA biosynthesis > RNA polymerase II-dependent transcription > transcription elongation > ELONGATOR transcription elongation complex > component ELP6 (1)
